Organism: Amphritea balenae. Proteins placed by automatic annotation (unreviewed entries).

Sub-pathway: glutaryl-CoA from L-lysine
Step 6 of 6: dihydrolipoyllysine-residue succinyltransferase (EC 2.3.1.61). Genes: odhB (EHS89_05640, A0A3P1SU04)
  N(6)-[(R)-dihydrolipoyl]-L-lysyl-[protein] + succinyl-CoA = N(6)-[(R)-S(8)-succinyldihydrolipoyl]-L-lysyl-[protein] + CoA [RHEA:15213]

Pathway: L-lysine degradation via saccharopine pathway (amino-acid degradation) in Amphritea balenae.
